Pathway: Mannose type O-glycan biosynthesis - Corynebacterium flavescens
KEGG pathway cfc00515
Organism: Corynebacterium flavescens (Prokaryotes > Bacteria > Actinomycetota > Corynebacterium)
Projected from a reference pathway through KEGG orthologs, so not all of it need apply to this organism.
Class: Metabolism > Glycan biosynthesis and metabolism

Biosynthesis of mammalian O-mannosyl glycans is initiated by the transfer of mannose from mannose-P-Dol to serine or threonine residue, followed by extensions with N-acetylglucosamine (GlcNAc) and galactose (Gal) to generate core M1, M2 and M3 glycans. Core M1 and M2 glycans can then be further attached by fucose residues, sialic acid terminals and sulfatded glucuroinc acid terminals. Core M3 glycan is involved in the synthesis of alpha-dystroglycan, a heavily glycosylated protein found in muscle and brain tissues. Core M3 glycan contains a tandem repeat of ribitol 5-phosphate (Rbo5P) and -alpha3-GlcA-beta3-Xyl- repeating structures. Defects of genes encoding core glycans and modified core M3 glycans are associated with various congenital diseases, such as muscular dystrophies caused by reduced O-mannosylation of alpha-dystroglycan in skeletal muscles.

## Reactions
* Dolichyl phosphate D-mannose + [Protein]-L-serine => (Man)1 (Ser/Thr)1. Dolichyl phosphate D-mannose + [Protein]-L-serine <=> Dolichyl phosphate + G13027 (R07620, EC 2.4.1.109). Catalysed by dolichyl-phosphate-mannose-protein mannosyltransferase: CFLV_04250.

## Compounds on the reference map, across all species
CTP; CDP-ribitol; D-Ribitol 5-phosphate; [Protein]-L-serine; Dolichyl phosphate D-mannose; (GlcNAc)1 (Man)1 (Ser/Thr)1; (Man)1 (Ser/Thr)1; (GlcNAc)2 (Man)1 (Ser/Thr)1; (Gal)1 (GlcA)1 (GlcNAc)1 (Man)1 (Ser/Thr)1; (Gal)2 (GlcA)1 (GlcNAc)2 (Man)1 (Ser/Thr)1; O-Mannose core M1; (Gal)1 (GlcNAc)1 (Man)1 (Neu5Ac)1 (Ser/Thr)1; O-Mannose core M2; (GlcNAc)1 (Man)1 (Ser/Thr)1; (Gal)1 (GlcA)1 (GlcNAc)1 (Man)1 (S)1 (Ser/Thr)1; (Gal)2 (GlcA)1 (GlcNAc)2 (Man)1 (S)1 (Ser/Thr)1; (Gal)2 (GlcNAc)2 (Man)1 (Neu5Ac)2 (Ser/Thr)1; O-mannose core M3; Phospho-core M3; (GalNAc)1 (GlcNAc)1 (Man)1 (Rib-ol)1 (P)2 (Ser/Thr)1; (GalNAc)1 (GlcNAc)1 (Man)1 (Rib-ol)2 (P)3 (Ser/Thr)1; (GalNAc)1 (GlcNAc)1 (Man)1 (Rib-ol)2 (Xyl)1 (P)3 (Ser/Thr)1; (GalNAc)1 (GlcA)1 (GlcNAc)1 (Man)1 (Rib-ol)2 (Xyl)1 (P)3 (Ser/Thr)1; (GalNAc)1 (GlcA)1 (GlcNAc)1 (Man)1 (Rib-ol)2 (Xyl)2 (P)3 (Ser/Thr)1; (GalNAc)1 (GlcA)2 (GlcNAc)1 (Man)1 (Rib-ol)2 (Xyl)2 (P)3 (Ser/Thr)1; (GalNAc)1 (GlcA)2 (GlcNAc)1 (Man)1 (Rib-ol)2 (Xyl)2 (*)1 (P)3 (Ser/Thr)1; (Gal)1 (GlcNAc)1 (LFuc)1 (Man)1 (Ser/Thr)1
